EMBL GEMs Fluviicola taffensis DSM 16823: Transport, Outer Membrane Porin
Organism: Fluviicola taffensis DSM 16823
61 reactions and 3 genes.
The model file names no subsystems; reactions are grouped by the subsystem or pathway that their identifiers have in BiGG, VMH, KEGG or MetaCyc, so a group may be only a fragment of its pathway.

- 4-Hydroxy-benzyl alcohol [extracellular space] <=> 4-Hydroxy-benzyl alcohol [periplasm]. 4-hydroxy-benzyl alcohol transport via diffusion (extracellular to periplasm), encoded by WP_013686444.1 or WP_013686855.1.
- Acetate [extracellular space] <=> Acetate [periplasm]. Acetate transport via diffusion (extracellular to periplasm), encoded by WP_013686444.1 or WP_013686855.1.
- D-Alanyl-D-alanine [extracellular space] <=> D-Alanyl-D-alanine [periplasm]. D-alanyl-D-alanine (DalaDala) transport via diffusion (extracellular to periplasm), no gene assigned.
- N-Acetyl-D-glucosamine(anhydrous)N-Acetylmuramic acid [extracellular space] <=> N-Acetyl-D-glucosamine(anhydrous)N-Acetylmuramic acid [periplasm]. GlcNAc-anhMurNAc transport via diffusion (extracellular to periplasm), no gene assigned.
- L-Asparagine [extracellular space] <=> L-Asparagine [periplasm]. L-asparagine transport via diffusion (extracellular to periplasm), no gene assigned.
- Arsenite [extracellular space] <=> Arsenite [periplasm]. Arsenite transport via diffusion (extracellular to periplasm), no gene assigned.
- Butanesulfonate [extracellular space] <=> Butanesulfonate [periplasm]. Butanesulfonate transport via diffusion (extracellular to periplasm), encoded by WP_013686444.1 or WP_013686855.1.
- Butyrate (n-C4:0) [extracellular space] <=> Butyrate (n-C4:0) [periplasm]. Butyrate transport via diffusion (extracellular to periplasm), encoded by WP_013686444.1 or WP_013686855.1.
- Calcium [extracellular space] <=> Calcium [periplasm]. Calcium (Ca+2) transport via diffusion (extracellular to periplasm) (EC 3.6.3.8), encoded by WP_013686444.1 or WP_013686855.1.
- Cadmium [extracellular space] <=> Cadmium [periplasm]. Cadmium (Cd+2) transport via diffusion (extracellular to periplasm), encoded by WP_013686444.1 or WP_013686855.1.
- Chloride [extracellular space] <=> Chloride [periplasm]. Chloride (Cl-1) transport via diffusion (extracellular to periplasm), encoded by WP_013686444.1 or WP_013686855.1.
- CO2 [extracellular space] <=> CO2 [periplasm]. CO2 transport via diffusion (extracellular to periplasm), encoded by WP_013686444.1 or WP_013686855.1.
- Co2+ [extracellular space] <=> Co2+ [periplasm]. Cobalt (Co+2) transport via diffusion (extracellular to periplasm), encoded by WP_013686444.1 or WP_013686855.1.
- Cu2+ [extracellular space] <=> Cu2+ [periplasm]. Copper (Cu+2) transport via diffusion (extracellular to periplasm), encoded by WP_013686444.1 or WP_013686855.1.
- Cu+ [extracellular space] <=> Cu+ [periplasm]. Copper (Cu+1) transport via diffusion (extracellular to periplasm), encoded by WP_013686444.1 or WP_013686855.1.
- D-Alanine [extracellular space] <=> D-Alanine [periplasm]. D-Alanine transport via diffusion (extracellular to periplasm), no gene assigned.
- D Arabinose [extracellular space] <=> D Arabinose [periplasm]. D-arabinose transport via diffusion (extracellular to periplasm), no gene assigned.
- Ethanol [extracellular space] <=> Ethanol [periplasm]. Ethanol transport via diffusion (extracellular to periplasm), encoded by WP_013686444.1 or WP_013686855.1.
- Fe2+ [extracellular space] <=> Fe2+ [periplasm]. Iron (II) transport via diffusion (extracellular to periplasm), encoded by WP_013686444.1 or WP_013686855.1.
- Fe3+ [extracellular space] <=> Fe3+ [periplasm]. Iron (III) transport via diffusion (extracellular to periplasm), encoded by WP_013686444.1 or WP_013686855.1.
- Formate [extracellular space] <=> Formate [periplasm]. Formate transport via diffusion (extracellular to periplasm), encoded by WP_013686444.1 or WP_013686855.1.
- Fumarate [extracellular space] <=> Fumarate [periplasm]. Fumarate transport via diffusion (extracellular to periplasm), no gene assigned.
- Sn-Glycero-3-phosphoethanolamine [extracellular space] <=> Sn-Glycero-3-phosphoethanolamine [periplasm]. Glycero-3-phosphoethanolamine transport via diffusion (extracellular to periplasm), no gene assigned.
- D-Glucose [extracellular space] <=> D-Glucose [periplasm]. Glucose transport via diffusion (extracellular to periplasm), no gene assigned.
- D-Glucuronate [extracellular space] <=> D-Glucuronate [periplasm]. D-glucuronat transport via diffusion (extracellular to periplasm), encoded by WP_013686444.1 or WP_013686855.1.
- L-Glutamine [extracellular space] <=> L-Glutamine [periplasm]. L-glutamine transport via diffusion (extracellular to periplasm), no gene assigned.
- Glycerol [extracellular space] <=> Glycerol [periplasm]. Glycerol transport via diffusion (extracellular to periplasm), encoded by WP_013686444.1 or WP_013686855.1.
- Reduced glutathione [extracellular space] <=> Reduced glutathione [periplasm]. Glutathione transport via diffusion (extracellular to periplasm), no gene assigned.
- H2O [extracellular space] <=> H2O [periplasm]. H2O transport via diffusion (extracellular to periplasm), encoded by WP_013686444.1 or WP_013686855.1 or WP_013687658.1 (can also be spontaneous).
- H2 [extracellular space] <=> H2 [periplasm]. Hydrogen transport via diffusion (extracellular to periplasm), encoded by WP_013686444.1 or WP_013686855.1.
- H+ [extracellular space] <=> H+ [periplasm]. Proton transport via diffusion (extracellular to periplasm), encoded by WP_013686444.1 or WP_013686855.1.
- Hexanoate (n-C6:0) [extracellular space] <=> Hexanoate (n-C6:0) [periplasm]. Hexanoate transport via diffusion (extracellular to periplasm), no gene assigned.
- Hypoxanthine [extracellular space] <=> Hypoxanthine [periplasm]. Hypoxanthine transport via diffusion (extracellular to periplasm), encoded by WP_013686444.1 or WP_013686855.1.
- L-Isoleucine [extracellular space] <=> L-Isoleucine [periplasm]. L-isoleucine transport via diffusion (extracellular to periplasm), encoded by WP_013686444.1 or WP_013686855.1.
- Myo-Inositol [extracellular space] <=> Myo-Inositol [periplasm]. Inositol transport via diffusion (extracellular to periplasm), no gene assigned.
- Potassium [extracellular space] <=> Potassium [periplasm]. Potassium transport via diffusion (extracellular to periplasm), encoded by WP_013686444.1 or WP_013686855.1.
- L-alanine-L-glutamate [extracellular space] <=> L-alanine-L-glutamate [periplasm]. L-alanyl-L-glutamate transport via diffusion (extracellular to periplasm), no gene assigned.
- L-Leucine [extracellular space] <=> L-Leucine [periplasm]. L-leucine transport via diffusion (extracellular to periplasm), encoded by WP_013686444.1 or WP_013686855.1.
- D-Malate [extracellular space] <=> D-Malate [periplasm]. D-Malate transport via diffusion (extracellular to periplasm), no gene assigned.
- L-Malate [extracellular space] <=> L-Malate [periplasm]. Malate transport via diffusion (extracellular to periplasm), no gene assigned.
- Methanol [extracellular space] <=> Methanol [periplasm]. Methanol transport via diffusion (extracellular to periplasm), encoded by WP_013686444.1 or WP_013686855.1.
- Magnesium [extracellular space] <=> Magnesium [periplasm]. Magnesium (Mg+2) transport via diffusion (extracellular to periplasm), encoded by WP_013686444.1 or WP_013686855.1.
- Mn2+ [extracellular space] <=> Mn2+ [periplasm]. Manganese (Mn+2) transport via diffusion (extracellular to periplasm), encoded by WP_013686444.1 or WP_013686855.1.
- Sodium [extracellular space] <=> Sodium [periplasm]. Sodium transport via diffusion (extracellular to periplasm), encoded by WP_013686444.1 or WP_013686855.1.
- Ammonium [extracellular space] <=> Ammonium [periplasm]. Ammonia transport via diffusion (extracellular to periplasm), encoded by WP_013686444.1 or WP_013686855.1 (can also be spontaneous).
- Nickel [extracellular space] <=> Nickel [periplasm]. Nickel transport via diffusion (extracellular to periplasm), encoded by WP_013686444.1 or WP_013686855.1.
- Nitrite [extracellular space] <=> Nitrite [periplasm]. Nitrite transport via diffusion (extracellular to periplasm), encoded by WP_013686444.1 or WP_013686855.1.
- Nitrate [extracellular space] <=> Nitrate [periplasm]. Nitrate transport via diffusion (extracellular to periplasm), encoded by WP_013686444.1 or WP_013686855.1.
- Oxaloacetate [extracellular space] <=> Oxaloacetate [periplasm]. Oxaloacetate transport via diffusion extracellular to periplasm (EC 5.3.2.2), no gene assigned.
- Orotate [extracellular space] <=> Orotate [periplasm]. Orotate transport via diffusion (extracellular to periplasm), no gene assigned.
- Phosphate [extracellular space] <=> Phosphate [periplasm]. Phosphate transport via diffusion (extracellular to periplasm), encoded by WP_013686444.1 or WP_013686855.1.
- Propionate (n-C3:0) [extracellular space] <=> Propionate (n-C3:0) [periplasm]. Propionate transport via diffusion, encoded by WP_013686444.1 or WP_013686855.1.
- L-Prolinylglycine [extracellular space] <=> L-Prolinylglycine [periplasm]. L-Prolinylglycine transport via diffusion (extracellular to periplasm), no gene assigned.
- Pyruvate [extracellular space] <=> Pyruvate [periplasm]. Pyruvate transport via diffusion (extracellular to periplasm), encoded by WP_013686444.1 or WP_013686855.1.
- D-Ribose [extracellular space] <=> D-Ribose [periplasm]. Ribose transport via diffusion (extracellular to periplasm), no gene assigned.
- Shikimate [extracellular space] <=> Shikimate [periplasm]. Shikimate transport via diffusion (extracellular to periplasm), no gene assigned.
- Sulfate [extracellular space] <=> Sulfate [periplasm]. Sulfate transport via diffusion (extracellular to periplasm), encoded by WP_013686444.1 or WP_013686855.1.
- D-tartrate [extracellular space] <=> D-tartrate [periplasm]. D-tartrate transport via diffusion (extracellular to periplasm), no gene assigned.
- Taurine [extracellular space] <=> Taurine [periplasm]. Taurine transport via diffusion (extracellular to periplasm), encoded by WP_013686444.1 or WP_013686855.1.
- L-Valine [extracellular space] <=> L-Valine [periplasm]. L-valine transport via diffusion (extracellular to periplasm), encoded by WP_013686444.1 or WP_013686855.1.
- Zinc [extracellular space] <=> Zinc [periplasm]. Zinc (Zn+2) transport via diffusion (extracellular to periplasm), encoded by WP_013686444.1 or WP_013686855.1.